A KEGG organism pathway
Organism: Paragemmobacter aquarius (Prokaryotes > Bacteria > Alphaproteobacteria > Paragemmobacter)
The steps and any description are KEGG's general ones. This genome's genes are matched to them by orthology.

[Reaction sequence 1]
1) Oxaloacetate + Acetyl-CoA <=> Citrate. Citrate + CoA <=> Acetyl-CoA + H2O + Oxaloacetate (R00351, EC 2.3.3.1). Catalysed by citrate synthase: gltA (HYN69_07315).
2) Citrate <=> Isocitrate. Citrate <=> cis-Aconitate + H2O (R01325, EC 4.2.1.3). Catalysed by aconitate hydratase: acnA (HYN69_11095). Then: Isocitrate <=> cis-Aconitate + H2O (R01900, EC 4.2.1.3). Catalysed by aconitate hydratase: acnA. Alternatively: Citrate <=> Isocitrate (R01324, EC 4.2.1.3). Catalysed by aconitate hydratase: acnA.
3) Isocitrate => 2-Oxoglutarate. Isocitrate + NADP+ <=> Oxalosuccinate + NADPH + H+ (R01899, EC 1.1.1.42). Catalysed by isocitrate dehydrogenase: HYN69_08315, HYN69_13265. Then: Oxalosuccinate <=> 2-Oxoglutarate + CO2 (R00268, EC 1.1.1.42). Catalysed by isocitrate dehydrogenase: HYN69_08315, HYN69_13265. Alternatively: Isocitrate + NADP+ <=> 2-Oxoglutarate + CO2 + NADPH + H+ (R00267, EC 1.1.1.42). Catalysed by isocitrate dehydrogenase: HYN69_08315, HYN69_13265.

[Reaction sequence 2]
1) Pyruvate + Thiamin diphosphate => 2-(alpha-Hydroxyethyl)thiamine diphosphate. Pyruvate + Thiamin diphosphate <=> 2-(alpha-Hydroxyethyl)thiamine diphosphate + CO2 (R00014, EC 1.2.4.1). Catalysed by pyruvate dehydrogenase E1 component subunit alpha: pdhA (HYN69_10855); pyruvate dehydrogenase E1 component subunit beta: HYN69_10860.
2) 2-(alpha-Hydroxyethyl)thiamine diphosphate + Enzyme N6-(lipoyl)lysine <=> [Dihydrolipoyllysine-residue acetyltransferase] S-acetyldihydrolipoyllysine + Thiamin diphosphate (R03270, EC 1.2.4.1). Catalysed by pyruvate dehydrogenase E1 component subunit alpha: pdhA; pyruvate dehydrogenase E1 component subunit beta: HYN69_10860.
3) [Dihydrolipoyllysine-residue acetyltransferase] S-acetyldihydrolipoyllysine <=> Acetyl-CoA + Enzyme N6-(dihydrolipoyl)lysine. Acetyl-CoA + Enzyme N6-(dihydrolipoyl)lysine <=> CoA + [Dihydrolipoyllysine-residue acetyltransferase] S-acetyldihydrolipoyllysine (R02569, EC 2.3.1.12). Catalysed by pyruvate dehydrogenase E2 component (dihydrolipoyllysine-residue acetyltransferase): HYN69_10865.
Alternative to steps 1-3: Pyruvate => Acetyl-CoA. Pyruvate + CoA + NAD+ <=> Acetyl-CoA + CO2 + NADH + H+ (R00209, EC 1.2.1.104). Catalysed by pyruvate dehydrogenase E1 component subunit alpha: pdhA; pyruvate dehydrogenase E1 component subunit beta: HYN69_10860; dihydrolipoyl dehydrogenase: lpdA (HYN69_07775), lpdA (HYN69_13170); pyruvate dehydrogenase E2 component (dihydrolipoyllysine-residue acetyltransferase): HYN69_10865.
4) Enzyme N6-(dihydrolipoyl)lysine <=> Enzyme N6-(lipoyl)lysine. Enzyme N6-(dihydrolipoyl)lysine + NAD+ <=> Enzyme N6-(lipoyl)lysine + NADH + H+ (R07618, EC 1.8.1.4). Catalysed by dihydrolipoyl dehydrogenase: lpdA.

[Reaction sequence 3 (genes listed for only part of it)]
1) Acetyl-CoA + Oxaloacetate <=> Citrate. Reaction R00351 (gltA), as in step 1 of reaction sequence 1.
2) Citrate <=> Isocitrate. Reaction R01325 (acnA), as in step 2 of reaction sequence 1. Then: Reaction R01900 (acnA), as in step 2 of reaction sequence 1. Alternatively: Reaction R01324 (acnA), as in step 2 of reaction sequence 1.
3) Isocitrate => 2-Oxoglutarate. Reaction R01899 (HYN69_08315, HYN69_13265), as in step 3 of reaction sequence 1. Then: Reaction R00268 (HYN69_08315, HYN69_13265), as in step 3 of reaction sequence 1. Alternatively: Reaction R00267 (HYN69_08315, HYN69_13265), as in step 3 of reaction sequence 1.
4) 2-Oxoglutarate + Enzyme N6-(lipoyl)lysine => [Dihydrolipoyllysine-residue succinyltransferase] S-succinyldihydrolipoyllysine. 2-Oxoglutarate + Thiamin diphosphate <=> 3-Carboxy-1-hydroxypropyl-ThPP + CO2 (R00621, EC 1.2.4.2). Catalysed by 2-oxoglutarate dehydrogenase E1 component: sucA (HYN69_13155). Then: 3-Carboxy-1-hydroxypropyl-ThPP + Enzyme N6-(lipoyl)lysine <=> [Dihydrolipoyllysine-residue succinyltransferase] S-succinyldihydrolipoyllysine + Thiamin diphosphate (R03316, EC 1.2.4.2). Catalysed by 2-oxoglutarate dehydrogenase E1 component: sucA. Alternatively: 2-Oxoglutarate + Enzyme N6-(lipoyl)lysine <=> [Dihydrolipoyllysine-residue succinyltransferase] S-succinyldihydrolipoyllysine + CO2 (R01700, EC 1.2.4.2). Catalysed by 2-oxoglutarate dehydrogenase E1 component: sucA.
5) [Dihydrolipoyllysine-residue succinyltransferase] S-succinyldihydrolipoyllysine <=> Succinyl-CoA + Enzyme N6-(dihydrolipoyl)lysine. Reaction R02570. No gene is listed for this step.
6) Enzyme N6-(dihydrolipoyl)lysine <=> Enzyme N6-(lipoyl)lysine. Reaction R07618 (lpdA), as in step 4 of reaction sequence 2.
7) Succinyl-CoA <=> Succinate. ATP + Succinate + CoA <=> ADP + Orthophosphate + Succinyl-CoA (R00405, EC 6.2.1.5). Catalysed by succinyl-CoA synthetase beta subunit: HYN69_13135.
8) Succinate <=> Fumarate. Quinone + Succinate <=> Hydroquinone + Fumarate (R02164, EC 1.3.5.1). Catalysed by succinate dehydrogenase flavoprotein subunit: HYN69_13080; succinate dehydrogenase iron-sulfur subunit: HYN69_13065; succinate dehydrogenase cytochrome b subunit: sdhC (HYN69_13090); succinate dehydrogenase membrane anchor subunit: sdhD (HYN69_13085).
9) Fumarate <=> (S)-Malate. (S)-Malate <=> Fumarate + H2O (R01082, EC 4.2.1.2). Catalysed by fumarate hydratase, class II: fumC (HYN69_11565).
10) (S)-Malate <=> Oxaloacetate. (S)-Malate + NAD+ <=> Oxaloacetate + NADH + H+ (R00342, EC 1.1.1.37). Catalysed by malate dehydrogenase: mdh (HYN69_13125).

[Further reactions]
Oxaloacetate => Phosphoenolpyruvate. ATP + Oxaloacetate <=> ADP + Phosphoenolpyruvate + CO2 (R00341, EC 4.1.1.49). Catalysed by phosphoenolpyruvate carboxykinase (ATP): HYN69_01715.
Pyruvate => Oxaloacetate. ATP + Pyruvate + HCO3- <=> ADP + Orthophosphate + Oxaloacetate (R00344, EC 6.4.1.1). Catalysed by pyruvate carboxylase: HYN69_04335.

[Compounds on the reference map, across all species]
Pyruvate; Acetyl-CoA; 2-Oxoglutarate; Oxaloacetate; Succinate; Thiamin diphosphate; Phosphoenolpyruvate; Succinyl-CoA; Fumarate; (S)-Malate; Citrate; Isocitrate; cis-Aconitate; 2-(alpha-Hydroxyethyl)thiamine diphosphate; Oxalosuccinate; 3-Carboxy-1-hydroxypropyl-ThPP; Enzyme N6-(lipoyl)lysine; Enzyme N6-(dihydrolipoyl)lysine; [Dihydrolipoyllysine-residue succinyltransferase] S-succinyldihydrolipoyllysine; [Dihydrolipoyllysine-residue acetyltransferase] S-acetyldihydrolipoyllysine

This pathway is Citrate cycle (TCA cycle) - Paragemmobacter aquarius.
KEGG pathway geh00020
Class: Metabolism > Carbohydrate metabolism

The citrate cycle (TCA cycle, Krebs cycle) is an important aerobic pathway for the final steps of the oxidation of carbohydrates and fatty acids. The cycle starts with acetyl-CoA, the activated form of acetate, derived from glycolysis and pyruvate oxidation for carbohydrates and from beta oxidation of fatty acids. The two-carbon acetyl group in acetyl-CoA is transferred to the four-carbon compound of oxaloacetate to form the six-carbon compound of citrate. In a series of reactions two carbons in citrate are oxidized to CO2 and the reaction pathway supplies NADH for use in the oxidative phosphorylation and other metabolic processes. The pathway also supplies important precursor metabolites including 2-oxoglutarate. At the end of the cycle the remaining four-carbon part is transformed back to oxaloacetate. According to the genome sequence data, many organisms seem to lack genes for the full cycle, but contain genes for specific segments.

[Modules complete in this genome]
Citrate cycle, first carbon oxidation, oxaloacetate => 2-oxoglutarate (M00010)
Pyruvate oxidation, pyruvate => acetyl-CoA (M00307)

[Related pathways]
Glycolysis / Gluconeogenesis; Ascorbate and aldarate metabolism; Fatty acid biosynthesis; Fatty acid degradation; Oxidative phosphorylation; Arginine biosynthesis; Alanine, aspartate and glutamate metabolism; Valine, leucine and isoleucine degradation; Tyrosine metabolism; D-Amino acid metabolism; Glyoxylate and dicarboxylate metabolism
